Organism: Citrus clementina
Source: MapMan bin assignment (PLAZA 5.0)

Genes assigned to this bin (2):
- LOC18041268 (stromal 70 kDa heat shock-related protein, chloroplastic)
- LOC18042733 (heat shock 70 kDa protein 6, chloroplastic)

MapMan bin: Protein homeostasis > protein quality control > plastidial Hsp70 chaperone system > chaperone (cpHsc70)
Identifier: 19.1.4.1
Parent bin: Protein homeostasis > protein quality control > plastidial Hsp70 chaperone system
